GSMUA_Achr6G05330_001 targets
Musa acuminata, PlantRegMap

Method: promoter scan with the factor's binding motif, no further support

Genes with the motif in their promoter (290):
GSMUA_Achr3G20090_001 GSMUA_Achr3G09090_001 GSMUA_Achr8G33470_001 GSMUA_Achr1G17140_001 GSMUA_Achr2G08240_001 GSMUA_Achr7G01680_001 GSMUA_Achr8G32210_001 GSMUA_Achr3G02950_001 GSMUA_Achr9G19920_001 GSMUA_Achr7G08770_001 GSMUA_Achr10G19700_001 GSMUA_Achr6G20680_001 GSMUA_Achr6G31520_001 GSMUA_Achr7G21650_001 GSMUA_Achr4G16770_001 GSMUA_Achr11G12500_001 GSMUA_Achr4G12960_001 GSMUA_Achr2G08820_001 GSMUA_Achr11G11740_001 GSMUA_AchrUn_randomG06910_001 GSMUA_Achr6G18590_001 GSMUA_Achr11G04400_001 GSMUA_Achr5G15420_001 GSMUA_Achr4G01560_001 GSMUA_Achr9G16480_001
GSMUA_Achr5G05920_001 GSMUA_Achr10G10270_001 GSMUA_AchrUn_randomG18550_001 GSMUA_Achr11G02880_001 GSMUA_Achr9G27300_001 GSMUA_Achr10G14440_001 GSMUA_Achr11G26570_001 GSMUA_Achr10G20340_001 GSMUA_AchrUn_randomG16470_001 GSMUA_Achr1G13150_001 GSMUA_AchrUn_randomG29090_001 GSMUA_Achr2G10750_001 GSMUA_Achr7G10860_001 GSMUA_Achr1G06560_001 GSMUA_Achr2G10770_001 GSMUA_Achr4G23230_001 GSMUA_Achr5G10980_001 GSMUA_Achr5G23310_001 GSMUA_Achr6G36070_001 GSMUA_Achr7G15790_001 GSMUA_Achr2G14360_001 GSMUA_AchrUn_randomG01430_001 GSMUA_Achr11G08810_001 GSMUA_Achr4G20220_001 GSMUA_Achr3G24640_001
GSMUA_Achr10G19300_001 GSMUA_Achr4G33140_001 GSMUA_AchrUn_randomG02590_001 GSMUA_Achr9G11000_001 GSMUA_Achr10G05180_001 GSMUA_AchrUn_randomG18890_001 GSMUA_Achr4G02450_001 GSMUA_AchrUn_randomG15370_001 GSMUA_Achr7G25780_001 GSMUA_Achr3G15700_001 GSMUA_Achr11G24430_001 GSMUA_Achr9G10190_001 GSMUA_Achr6G08610_001 GSMUA_Achr11G17050_001 GSMUA_Achr8G09540_001 GSMUA_Achr10G18160_001 GSMUA_Achr6G03620_001 GSMUA_Achr10G12890_001 GSMUA_Achr8G15010_001 GSMUA_Achr1G25790_001 GSMUA_Achr5G21210_001 GSMUA_Achr6G06030_001 GSMUA_Achr4G15610_001 GSMUA_Achr2G06230_001 GSMUA_Achr8G16890_001
GSMUA_Achr7G05870_001 GSMUA_Achr6G17300_001 GSMUA_Achr9G06970_001 GSMUA_Achr3G20560_001 GSMUA_Achr11G03390_001 GSMUA_Achr5G12560_001 GSMUA_AchrUn_randomG11330_001 GSMUA_Achr7G23170_001 GSMUA_Achr7G16830_001 GSMUA_AchrUn_randomG09510_001 GSMUA_Achr6G35190_001 GSMUA_Achr9G26650_001 GSMUA_Achr1G02250_001 GSMUA_Achr8G18270_001 GSMUA_Achr7G27650_001 GSMUA_Achr8G03540_001 GSMUA_Achr1G04860_001 GSMUA_Achr4G07130_001 GSMUA_Achr8G19590_001 GSMUA_Achr1G09180_001 GSMUA_Achr6G35970_001 GSMUA_Achr4G21150_001 GSMUA_Achr1G17500_001 GSMUA_Achr3G02470_001 GSMUA_AchrUn_randomG26780_001
GSMUA_Achr9G07800_001 GSMUA_Achr6G22620_001 GSMUA_AchrUn_randomG06010_001 GSMUA_Achr9G23350_001 GSMUA_Achr8G24950_001 GSMUA_Achr8G14540_001 GSMUA_Achr3G10060_001 GSMUA_Achr1G11820_001 GSMUA_Achr6G07040_001 GSMUA_Achr11G13360_001 GSMUA_Achr6G09980_001 GSMUA_Achr3G29890_001 GSMUA_AchrUn_randomG24752_001 GSMUA_Achr5G09640_001 GSMUA_AchrUn_randomG26790_001 GSMUA_Achr8G06560_001 GSMUA_Achr10G14450_001 GSMUA_Achr7G00410_001 GSMUA_Achr4G02760_001 GSMUA_Achr7G10020_001 GSMUA_Achr3G12680_001 GSMUA_Achr2G08420_001 GSMUA_Achr1G06793_001 GSMUA_Achr9G23930_001 GSMUA_Achr5G17780_001
GSMUA_Achr8G15490_001 GSMUA_Achr4G08540_001 GSMUA_Achr7G08012_001 GSMUA_Achr11G22950_001 GSMUA_AchrUn_randomG17900_001 GSMUA_Achr11G00250_001 GSMUA_AchrUn_randomG02010_001 GSMUA_AchrUn_randomG00520_001 GSMUA_Achr9G03330_001 GSMUA_Achr8G07482_001 GSMUA_Achr10G29800_001 GSMUA_AchrUn_randomG05612_001 GSMUA_AchrUn_randomG16710_001 GSMUA_Achr10G12140_001 GSMUA_Achr10G05420_001 GSMUA_Achr6G12170_001 GSMUA_Achr8G25400_001 GSMUA_Achr11G13410_001 GSMUA_Achr3G17840_001 GSMUA_Achr8G28600_001 GSMUA_AchrUn_randomG23100_001 GSMUA_Achr1G21690_001 GSMUA_Achr6G24250_001 GSMUA_Achr5G29450_001 GSMUA_Achr8G14230_001
GSMUA_Achr1G19410_001 GSMUA_Achr3G02480_001 GSMUA_Achr11G02830_001 GSMUA_Achr10G17990_001 GSMUA_Achr4G25213_001 GSMUA_AchrUn_randomG27270_001 GSMUA_Achr6G34880_001 GSMUA_Achr9G30200_001 GSMUA_Achr10G25610_001 GSMUA_Achr4G24570_001 GSMUA_Achr11G25240_001 GSMUA_Achr11G19030_001 GSMUA_Achr7G06700_001 GSMUA_Achr10G06850_001 GSMUA_Achr8G15200_001 GSMUA_Achr3G05350_001 GSMUA_Achr8G18300_001 GSMUA_Achr7G11550_001 GSMUA_AchrUn_randomG03920_001 GSMUA_Achr10G25020_001 GSMUA_Achr8G28750_001 GSMUA_Achr10G13370_001 GSMUA_Achr3G27090_001 GSMUA_Achr8G04870_001 GSMUA_Achr8G02650_001
GSMUA_Achr5G21290_001 GSMUA_Achr1G23750_001 GSMUA_Achr10G26310_001 GSMUA_Achr6G08370_001 GSMUA_AchrUn_randomG27990_001 GSMUA_AchrUn_randomG19130_001 GSMUA_Achr10G02030_001 GSMUA_Achr8G13580_001 GSMUA_Achr8G12930_001 GSMUA_Achr8G06500_001 GSMUA_Achr9G17320_001 GSMUA_Achr4G25900_001 GSMUA_Achr7G01000_001 GSMUA_Achr7G22640_001 GSMUA_Achr2G20910_001 GSMUA_Achr11G18170_001 GSMUA_Achr6G30100_001 GSMUA_AchrUn_randomG19850_001 GSMUA_Achr9G15000_001 GSMUA_Achr5G09040_001 GSMUA_Achr8G11490_001 GSMUA_Achr5G06720_001 GSMUA_Achr11G21660_001 GSMUA_Achr3G12260_001 GSMUA_Achr9G26730_001
GSMUA_Achr5G25920_001 GSMUA_Achr11G17850_001 GSMUA_Achr6G02350_001 GSMUA_AchrUn_randomG20750_001 GSMUA_Achr1G25070_001 GSMUA_AchrUn_randomG03740_001 GSMUA_Achr4G20100_001 GSMUA_Achr9G21930_001 GSMUA_Achr8G21320_001 GSMUA_Achr9G05190_001 GSMUA_Achr11G19110_001 GSMUA_Achr4G15582_001 GSMUA_Achr6G34970_001 GSMUA_Achr1G22610_001 GSMUA_Achr5G02840_001 GSMUA_Achr3G12530_001 GSMUA_Achr9G22970_001 GSMUA_Achr7G12580_001 GSMUA_Achr6G21070_001 GSMUA_Achr8G26860_001 GSMUA_Achr11G24650_001 GSMUA_Achr3G20550_001 GSMUA_Achr8G16330_001 GSMUA_Achr4G03740_001 GSMUA_Achr3G07110_001
GSMUA_Achr4G12280_001 GSMUA_Achr8G05832_001 GSMUA_Achr2G13460_001 GSMUA_Achr5G25710_001 GSMUA_Achr5G20550_001 GSMUA_Achr4G11650_001 GSMUA_Achr6G33950_001 GSMUA_Achr2G07280_001 GSMUA_Achr11G10270_001 GSMUA_Achr6G04720_001 GSMUA_Achr2G15950_001 GSMUA_Achr7G24830_001 GSMUA_Achr2G12320_001 GSMUA_Achr1G21670_001 GSMUA_Achr11G07600_001 GSMUA_AchrUn_randomG00950_001 GSMUA_Achr11G18180_001 GSMUA_Achr6G32620_001 GSMUA_Achr3G07980_001 GSMUA_Achr8G17470_001 GSMUA_Achr5G19820_001 GSMUA_Achr8G04360_001 GSMUA_Achr8G25380_001 GSMUA_Achr10G15710_001 GSMUA_Achr8G18260_001
GSMUA_Achr1G26030_001 GSMUA_Achr5G00070_001 GSMUA_Achr4G20720_001 GSMUA_Achr11G23630_001 GSMUA_Achr9G24880_001 GSMUA_Achr8G01730_001 GSMUA_Achr8G14030_001 GSMUA_Achr1G06792_001 GSMUA_Achr5G24190_001 GSMUA_AchrUn_randomG14620_001 GSMUA_Achr10G29470_001 GSMUA_Achr5G10850_001 GSMUA_Achr7G25440_001 GSMUA_Achr9G17030_001 GSMUA_AchrUn_randomG27830_001 GSMUA_Achr10G01050_001 GSMUA_AchrUn_randomG05090_001 GSMUA_Achr4G05340_001 GSMUA_Achr9G01220_001 GSMUA_Achr5G22360_001 GSMUA_Achr3G11270_001 GSMUA_AchrUn_randomG23140_001 GSMUA_Achr3G18880_001 GSMUA_Achr5G15550_001 GSMUA_Achr2G15420_001
GSMUA_AchrUn_randomG26800_001 GSMUA_Achr6G30290_001 GSMUA_Achr4G21230_001 GSMUA_Achr7G01260_001 GSMUA_Achr6G35710_001 GSMUA_AchrUn_randomG13520_001 GSMUA_Achr4G14120_001 GSMUA_Achr2G18870_001 GSMUA_Achr1G02420_001 GSMUA_Achr4G15720_001 GSMUA_Achr10G13360_001 GSMUA_Achr8G18040_001 GSMUA_Achr1G13660_001 GSMUA_Achr8G02560_001 GSMUA_Achr2G16050_001
